L-threonine degradation via oxydo-reductase pathway in Actinomyces bowdenii

Class: Amino-acid degradation. Proteins placed by automatic annotation (unreviewed entries).

Sub-pathway: glycine from L-threonine
Step 2 of 2: glycine C-acetyltransferase (EC 2.3.1.29). Genes: kbl (EII10_03385, A0A3P1V9F5)
  glycine + acetyl-CoA = (2S)-2-amino-3-oxobutanoate + CoA [RHEA:20736]
